Organism: Pelodictyon phaeoclathratiforme BU-1. Proteins placed by automatic annotation (unreviewed entries).

Member: 3-deoxy-8-phosphooctulonate synthase (EC 2.5.1.55). Genes: Ppha_2811 (B4SGX2)
  D-arabinose 5-phosphate + phosphoenolpyruvate + H2O = 3-deoxy-alpha-D-manno-2-octulosonate-8-phosphate + phosphate [RHEA:14053]

Pathway: lipopolysaccharide biosynthesis (bacterial outer membrane biogenesis) in Pelodictyon phaeoclathratiforme BU-1.
